Organism: Homo sapiens
Modification: phosphorylation
Evidence: text mining, prediction, high-throughput screens or automatic expansion of pathway diagrams; not curated as such by hand; the effect may be indirect

Proteins and sites reported downstream:
- APP: Thr743 [REACH; PMID 32195254]
- BRAF: Ser151 [NCI-PID; PMID 19933846]; Thr401 [NCI-PID; PMID 19933846]; Thr599 [NCI-PID; PMID 19933846]; Ser602 [NCI-PID; PMID 19933846]; Ser750 [NCI-PID; PMID 19933846]; Thr753 [NCI-PID; PMID 19933846]
- BRD4: Thr204 [REACH; PMID 28481868]
- ESR1: Ser118 [REACH; PMID 31867329]
- MYBL2: Thr476 [Sparser; PMID 30321399]
- MYC: Thr58 [REACH; PMID 30723410]; Ser62 [REACH; PMID 30723410]
- NANOG: Ser68 [Sparser; PMID 32140262]
- NFKBIA: Ser32 [REACH; PMID 14690596]
- NOS3: Thr495 [REACH; PMID 21810655]; Ser1177 [REACH; PMID 21810655]
- PKM: Ser37 [REACH; PMID 23178880, 27485204, 30333907]
- RAF1: Ser29 [NCI-PID; PMID 12932319, 15664191, 19933846]; Ser259 [REACH; PMID 23487407]; Ser289 [NCI-PID; PMID 12932319, 15664191, 19933846]; Ser296 [NCI-PID; PMID 12932319, 15664191, 19933846]; Ser301 [NCI-PID; PMID 12932319, 15664191, 19933846]; Ser338 [NCI-PID; PMID 12932319, 15664191, 19933846]; Thr491 [NCI-PID; PMID 12932319, 15664191, 19933846]; Ser494 [NCI-PID; PMID 12932319, 15664191, 19933846]; Ser642 [NCI-PID; PMID 12932319, 15664191, 19933846]
- STAT3: Tyr705 [REACH; PMID 23750710]
- TP53: Ser20 [REACH, Sparser; PMID 24982848, 30534074]; Ser33 [REACH; PMID 32195254]; Ser46 [REACH; PMID 32195254]

Upstream protein: PIN1
Protein name: Peptidyl-prolyl cis-trans isomerase NIMA-interacting 1